Organism: Setaria italica
Source: PlantRegMap
Method: promoter motif matches that lie in conserved elements or pass the FunTFBS conservation filter

Targets with a functional binding site (FunTFBS) (30):
Seita.1G013100, Seita.1G017300, Seita.1G140400, Seita.1G368000, Seita.2G120700, Seita.2G148200, Seita.2G269100, Seita.2G312800, Seita.4G161800, Seita.4G242200, Seita.5G365000, Seita.5G404600, Seita.5G448200, Seita.6G036200, Seita.6G082800, Seita.6G172300, Seita.6G206100, Seita.6G224500, Seita.7G007800, Seita.7G168800, Seita.7G291300, Seita.8G035200, Seita.8G086900, Seita.8G142400, Seita.9G000300,
Seita.9G243200, Seita.9G370900, Seita.9G393200, Seita.9G438400, Seita.J010300

Targets with a motif in a conserved element (88):
Seita.1G061000 Seita.1G085600 Seita.1G157200 Seita.1G161100 Seita.1G174200 Seita.1G198000 Seita.1G214600 Seita.1G308800 Seita.1G371400 Seita.1G371500 Seita.2G026900 Seita.2G035700 Seita.2G244700 Seita.2G422000 Seita.2G435100 Seita.2G442400 Seita.2G442500 Seita.3G022600 Seita.3G065200 Seita.3G085200 Seita.3G088200 Seita.3G161800 Seita.3G163100 Seita.3G201200 Seita.3G206600
Seita.3G222900 Seita.3G230700 Seita.3G327900 Seita.3G367700 Seita.4G216400 Seita.4G222200 Seita.4G224300 Seita.4G246600 Seita.5G018200 Seita.5G022400 Seita.5G089000 Seita.5G161700 Seita.5G186800 Seita.5G188300 Seita.5G203000 Seita.5G230800 Seita.5G290900 Seita.5G320300 Seita.5G331200 Seita.5G345700 Seita.5G395200 Seita.5G422100 Seita.5G465600 Seita.5G468200 Seita.6G000700
Seita.6G002600 Seita.6G010300 Seita.6G053600 Seita.6G108800 Seita.6G199900 Seita.7G147700 Seita.7G166400 Seita.7G197100 Seita.7G226000 Seita.7G318000 Seita.8G035600 Seita.8G059100 Seita.8G087100 Seita.8G141000 Seita.8G147500 Seita.8G160100 Seita.8G187000 Seita.8G223800 Seita.9G043300 Seita.9G055700 Seita.9G075900 Seita.9G132100 Seita.9G152500 Seita.9G152600 Seita.9G213000
Seita.9G288500 Seita.9G334200 Seita.9G435300 Seita.9G435400 Seita.9G479300 Seita.9G488400 Seita.9G548100 Seita.9G549900 Seita.J013600 Seita.J016500 Seita.J019600 Seita.J020300 Seita.J020400

Regulon: Seita.1G328500 targets
